beta-Lactam resistance - Aequorivita marisscotiae
KEGG pathway aequ01501
Organism: Aequorivita marisscotiae (Prokaryotes > Bacteria > Bacteroidota > Aequorivita)
The steps and any description are KEGG's general ones. This genome's genes are matched to them by orthology.
Only part of this genome's gene assignments is listed here.
Class: Human Diseases > Drug resistance: antimicrobial

Interactions and regulation (reference wiring, genes placed by orthology):
* Key: -> activation, -| inhibition, => induced expression, =| repressed expression, --- binding, -+- dissociation, ..> indirect effect, -/- lost interaction, ... state change.
* beta-Lactam antibiotics -| mrdA; QCQ61_01335 [ftsI]; QCQ61_04935 [acrB]

Genes:
* QCQ61_03085: BlaI/MecI/CopY family transcriptional regulator [K02171]
* QCQ61_01335: penicillin-binding protein [K03587; EC 3.4.16.4]
* mrdA (QCQ61_07070): penicillin-binding protein 2 [K05515; EC 3.4.16.4]
* QCQ61_04935: efflux RND transporter permease subunit [K18138]
